Tetrahydrofolate interconversion in Glutamicibacter mishrai

Class: One-carbon metabolism. Proteins placed by automatic annotation (unreviewed entries).

Member: glycine hydroxymethyltransferase (EC 2.1.2.1). Genes: glyA (D3791_04370, A0A6H0SGJ9), glyA (D3791_07010, A0A6H0SK23)
  (6R)-5,10-methylene-5,6,7,8-tetrahydrofolate + glycine + H2O = (6S)-5,6,7,8-tetrahydrofolate + L-serine [RHEA:15481]
Member: formate--tetrahydrofolate ligase (EC 6.3.4.3). Genes: fhs (D3791_11620, A0A6H0SJX1)
  (6S)-5,6,7,8-tetrahydrofolate + formate + ATP = (6R)-10-formyltetrahydrofolate + ADP + phosphate [RHEA:20221]
Member: methylenetetrahydrofolate dehydrogenase (NADP(+)) (EC 1.5.1.5); methenyltetrahydrofolate cyclohydrolase (EC 3.5.4.9). Genes: folD (D3791_07030, A0A6H0SKM9)
  (6R)-5,10-methylene-5,6,7,8-tetrahydrofolate + NADP(+) = (6R)-5,10-methenyltetrahydrofolate + NADPH [RHEA:22812]
  (6R)-5,10-methenyltetrahydrofolate + H2O = (6R)-10-formyltetrahydrofolate + H(+) [RHEA:23700]
Member: methenyltetrahydrofolate cyclohydrolase (EC 3.5.4.9); methylenetetrahydrofolate dehydrogenase (NADP(+)) (EC 1.5.1.5). Genes: folD (D3791_11825, A0A6H0SN16)
  (6R)-5,10-methenyltetrahydrofolate + H2O = (6R)-10-formyltetrahydrofolate + H(+) [RHEA:23700]
  (6R)-5,10-methylene-5,6,7,8-tetrahydrofolate + NADP(+) = (6R)-5,10-methenyltetrahydrofolate + NADPH [RHEA:22812]
